Glutathione biosynthesis in Victivallis lenta

Class: Sulfur metabolism. Proteins placed by automatic annotation (unreviewed entries).

Sub-pathway: glutathione from L-cysteine and L-glutamate
Step 1 of 2: glutamate--cysteine ligase (EC 6.3.2.2). Genes: gshAB (FYJ85_13545, A0A844G587)
  L-cysteine + L-glutamate + ATP = gamma-L-glutamyl-L-cysteine + ADP + phosphate + H(+) [RHEA:13285]
